A KEGG organism pathway
Organism: Xanthomonas theicola (Prokaryotes > Bacteria > other Gammaproteobacteria > Xanthomonas)
Projected from a reference pathway through KEGG orthologs, so not all of it need apply to this organism.
Only part of this genome's gene assignments is listed here.

Genes
- G4Q83_21425: peptidase M4 family protein [K08604; EC 3.4.24.25]

The pathway described above: Vibrio cholerae infection - Xanthomonas theicola
KEGG pathway xth05110
Class: Human Diseases > Infectious disease: bacterial

Cholera toxin (CTX) is one of the main virulence factors of Vibrio cholerae. Once secreted, CTX B-chain (CTXB) binds to ganglioside GM1 on the surface of the host's cells. After binding takes place, the entire CTX complex is carried from plasma membrane (PM) to endoplasmic reticulum (ER). In the ER, the A-chain (CTXA) is recognized by protein disulfide isomerase (PDI), unfolded, and delivered to the membrane where the membrane-associated ER-oxidase, Ero1, oxidizes PDI to release the CTXA into the protein-conducting channel, Sec61. CTXA is then retro-translocated to the cytosol and induces water and electrolyte secretion by increasing cAMP levels via adenylate cyclase (AC) to exert toxicity. Other than CTX, Vibrio cholerae generates several toxins that are perilous to eukaryotic cells. Zonula occludens toxin (ZOT) causes tight junction disruption through protein kinase C-dependent actin polymerization. RTX toxin (RtxA) causes actin depolymerization by covalently cross-linking actin monomers into dimers, trimers, and higher multimers. Vibrio cholerae cytolysin (VCC) is an important pore-forming toxin. The assembly of VCC anion channels in cells cause vacuolization and lysis.
